Erythritol degradation in Pseudochrobactrum saccharolyticum

Class: Carbohydrate metabolism. Proteins placed by automatic annotation (unreviewed entries).

Member: L-erythrulose-1-phosphate isomerase (EC 5.3.1.33). Genes: tpiA (HNQ68_001277, A0A7W8AI36)
  L-erythrulose 1-phosphate = D-erythrulose 4-phosphate [RHEA:49588]
